# Virion - Hepatitis viruses - Tigriopus californicus (tidepool copepod)
KEGG pathway tcf03272
Organism: Tigriopus californicus (tidepool copepod) (Eukaryotes > Animals > other Arthropods > Crustaceans)
Projected from a reference pathway through KEGG orthologs, so not all of it need apply to this organism.
Only part of this genome's gene assignments is listed here.
Class: Genetic Information Processing > Information processing in viruses

[Genes]
131883448: prolyl endopeptidase FAP-like [K01278; EC 3.4.14.5]
Egfr (131884427): epidermal growth factor receptor [K04361; EC 2.7.10.1]
131883065: uncharacterized protein LOC131883065 [K06497]
131890235: CD63 antigen-like [K06497]
Lamp1 (131892940): lysosomal-associated membrane protein 1/2 [K06528]
131877045: ESCRT-I complex subunit TSG101 [K12183]
shrb (131877255): charged multivesicular body protein 4A/B [K12194]
Vps4 (131877707): vacuolar protein-sorting-associated protein 4 [K12196]
ALiX (131879059): programmed cell death 6-interacting protein [K12200]
131890257: charged multivesicular body protein 7 [K15053]
131887345: vacuolar protein sorting-associated protein IST1 [K19476]
